Organism: Rosellinia necatrix. Proteins placed by automatic annotation (unreviewed entries).

Sub-pathway: acetoacetyl-CoA from succinyl-CoA
Step 1 of 1: 3-oxoacid CoA-transferase (EC 2.8.3.5). Genes: SAMD00023353_2401270 (A0A1W2TFW1), SAMD00023353_4100240 (A0A1W2TND9)
  a 3-oxo acid + succinyl-CoA = a 3-oxoacyl-CoA + succinate [RHEA:24564]

Pathway: succinyl-CoA degradation (ketone metabolism) in Rosellinia necatrix.
